EMBL GEMs Thermoactinomyces daqus H 18: genome-scale metabolic model of Thermoactinomyces daqus H 18
Built automatically with CarveMe from the RefSeq genome (Machado et al. 2018, PMID 30192979).

The model has 1530 reactions, 1113 metabolites and 707 genes. Metabolites by compartment: cytosol 793, extracellular space 165, periplasm 155.
The model file names no subsystems; reactions are grouped by the subsystem or pathway that their identifiers have in BiGG, VMH, KEGG or MetaCyc, so a group may be only a fragment of its pathway.

Subsystems (reactions, genes):
- Exchange and demand reactions: 170, 0
- Cell Envelope Biosynthesis: 106, 44
- Glycerophospholipid metabolism: 105, 14
- Cofactor and Prosthetic Group Biosynthesis: 99, 91
- Nucleotide Salvage Pathway: 97, 44
- Transport, Inner Membrane: 96, 41
- Alternate Carbon Metabolism: 87, 65
- Transport: 86, 69
- Transport, Outer Membrane Porin: 52, 1
- Membrane Lipid Metabolism: 50, 25
- Transport, extracellular: 33, 16
- Arginine and proline metabolism: 27, 29
- Amino acids and related molecules: 25, 20
- Reactions with no subsystem: 24, 18
- Purine and Pyrimidine Biosynthesis: 23, 21
- Methionine Metabolism: 22, 14
- Tyrosine, Tryptophan, and Phenylalanine Metabolism: 21, 20
- Glycolysis / Gluconeogenesis: 20, 24
- Valine, leucine, and isoleucine metabolism: 19, 15
- Murein Recycling: 18, 10
- Inorganic Ion Transport and Metabolism: 17, 10
- Oxidative Phosphorylation: 15, 13
- Cysteine Metabolism: 13, 17
- Threonine and Lysine Metabolism: 13, 16
- Murein Biosynthesis: 12, 5
- Carbohydrates and related molecules: 11, 10
- Folate Metabolism: 10, 9
- Histidine metabolism: 10, 11
- Transport, Outer Membrane: 9, 2
- Citric Acid Cycle: 9, 10
- Glycine and Serine Metabolism: 9, 10
- Pentose phosphate pathway: 9, 10
- Membrane Metabolism: 9, 1
- Alanine and Aspartate Metabolism: 8, 10
- Valine, leucine and isoleucine degradation: 7, 8
- Phosphate and sulfur: 7, 1
- Anaplerotic Reactions: 7, 10
- PHAs Metabolism: 6, 1
- Lipids: 6, 6
- Amino Acid Metabolism: 6, 5
- Sulfur metabolism: 5, 3
- Pyrimidine metabolism: 5, 5
- Vitamins and Cofactor Biosynthesis: 5, 5
- Glyoxylate and dicarboxylate metabolism: 5, 10
- NAD Metabolism: 5, 4
- Pyruvate metabolism: 4, 4
- Methylglyoxal Metabolism: 4, 6
- Aromatic Compound degradation: 4, 1
- 4 hydroxyphenylacetate catabolism: 4, 2
- Membrane bioenergetics: 4, 7
- Fatty Acid Metabolism: 4, 1
- Central Metabolism: 4, 3
- Nitrogen metabolism: 4, 3
- Lipopolysaccharide Biosynthesis / Recycling: 4, 0
- Glycolysis: 3, 2
- Aromatic Acid Breakdown: 3, 2
- Fatty Acid Degradation: 3, 7
- Nucleotide Metabolism: 3, 3
- Nucleotides: 3, 3
- Butanoate metabolism: 3, 3
- Fatty acid activation: 3, 4
- Galactose metabolism: 3, 1
- Glyoxylate Metabolism: 3, 3
- TCA cycle: 3, 5
- Pentose and glucuronate interconversions: 3, 3
- Propanoate metabolism: 2, 4
- Coenzymes and prosthetic groups: 2, 2
- Glycerolipid metabolism: 2, 4
- Glycine, serine and threonine metabolism: 2, 4
- Alternate Carbon and Nitrogen source, Amines and Polyamines Metabolism: 2, 2
- Riboflavin metabolism: 2, 2
- Respiratory chain: 2, 0
- Glutamate metabolism: 2, 2
- Biomass and maintenance functions: 2, 4
- Gluconeogenesis: 2, 0
- Nucleotides and nucleic acids: 2, 4
- Glycogen and sucrose metabolism: 2, 1
- Benzoate degradation: 1, 1
- Urea cycle and metabolism of amino groups: 1, 1
- Aromatic Compounds Degradation, B Ketoadipate pathway: 1, 0
- Vitamins & Cofactor Biosynthesis: 1, 1
- Purine metabolism (De novo): 1, 2
- Stickland Reaction: 1, 1
- Redox Metabolism: 1, 3
- ARG transport: 1, 1
- Cellulose Metabolism: 1, 0
- Other function: 1, 1
- Other Amino Acid Metabolism: 1, 1
- Folate biosynthesis: 1, 1
- UTP/CTP de novo Synthesis: 1, 1
- Fatty acid synthesis: 1, 0
- Fructose and mannose metabolism: 1, 1
- Methane metabolism: 1, 2
- Energy Metabolism: 1, 0
- Iron uptake and metabolism: 1, 0
- One carbon pool by folate: 1, 1
- Glutathione metabolism: 1, 1
- Tyrosine metabolism: 1, 1
- Terpenoid backbone biosynthesis: 1, 1
- Glycine, serine, alanine, and threonine metabolism: 1, 1
- Citrate cycle (TCA cycle): 1, 1
- Laminarine Metabolism: 1, 1
- Inositol phosphate metabolism: 1, 1
- 1 2 Propanediol Catabolism: 1, 0
- Nicotinate and nicotinamide metabolism: 1, 1
- Purine metabolism: 1, 1
- Photorespiration/Glyoxylate Degredation: 1, 1
- Raffinose Metabolism: 1, 1
- Alternate Carbon source: 1, 1
- Cofactor Metabolism: 1, 0
- Alanine, aspartate and glutamate metabolism: 1, 1
- Oxidoreduction of electron transfer metabolites: 1, 1
- Lipopolysaccharide biosynthesis: 1, 1
- Cofactor and Prosthetic Group Metabolism: 1, 4
- Tryptophan metabolism: 1, 1
- Aminosugar metabolism: 1, 1

Biomass reaction Biomass reaction: 0.000215957 10-Formyltetrahydrofolate + 0.497466 L-Alanine + 0.000215957 S-Adenosyl-L-methionine + 0.286451 L-Arginine + 0.233442 L-Asparagine + 0.233442 L-Aspartate + 52.4155 ATP + 0.00504062 Calcium + 0.00504062 Chloride + 0.000557809 Coenzyme A + 9.68419e-05 Co2+ + 0.129292 CTP + 0.000686609 Cu2+ + 0.0886878 L-Cysteine + 0.0253397 DATP + 0.0261638 DCTP + 0.0261638 DGTP + 0.0253397 DTTP + 0.000215957 Flavin adenine dinucleotide oxidized + 0.00650293 Fe2+ + 0.00756142 Fe3+ + 0.254849 L-Glutamine + 0.254849 L-Glutamate + 0.59329 Glycine + 0.208303 GTP + 47.0666 H2O + 0.0917461 L-Histidine + 0.281354 L-Isoleucine + 0.189029 Potassium + 0.436303 L-Leucine + 0.332324 L-Lysine + 0.148832 L-Methionine + 0.00840103 Magnesium + 0.000215957 5,10-Methylenetetrahydrofolate + 0.000669178 Mn2+ + 9.68419e-05 Menaquinol 8 + 0.00177318 Nicotinamide adenine dinucleotide + 0.000432883 Nicotinamide adenine dinucleotide phosphate + 0.179414 L-Phenylalanine + 0.214074 L-Proline + 0.000215957 Pyridoxal 5'-phosphate + 0.000215957 Riboflavin + 0.208977 L-Serine + 0.004201 Sulfate + 0.000215957 5,6,7,8-Tetrahydrofolate + 0.000215957 Thiamine diphosphate + 0.245675 L-Threonine + 0.0550478 L-Tryptophan + 0.133541 L-Tyrosine + 0.0968419 Undecaprenyl-diphospho-N-acetylmuramoyl-(N-acetylglucosamine)-L-ala-D-glu-meso-2,6-diaminopimeloyl-D-ala-D-ala + 0.139553 UTP + 0.409798 L-Valine + 0.000330231 Zinc => 52.2462 ADP + 52.2462 H+ + 52.242 Phosphate + 0.749462 Diphosphate